Benzoate degradation - Tabrizicola piscis
KEGG pathway taw00362
Organism: Tabrizicola piscis (Prokaryotes > Bacteria > Alphaproteobacteria > Tabrizicola)
The steps and any description are KEGG's general ones. This genome's genes are matched to them by orthology.
Class: Metabolism > Xenobiotics biodegradation and metabolism

## Reactions
2-Oxo-2,3-dihydrofuran-5-acetate => 3-Oxoadipate. 2-Oxo-2,3-dihydrofuran-5-acetate + H2O <=> 3-Oxoadipate (R02991, EC 3.1.1.24). Catalysed by 3-oxoadipate enol-lactonase: EI545_15470.
Cyclohexane-1-carboxylate => trans-4-Hydroxycyclohexanecarboxylate. Cyclohexane-1-carboxylate + 2 Reduced ferredoxin + Oxygen + 2 H+ <=> trans-4-Hydroxycyclohexanecarboxylate + 2 Oxidized ferredoxin + H2O (R13327, EC 1.14.15.40). Catalysed by ferredoxin, 2Fe-2S: EI545_17415.
Catechol => 2-Hydroxymuconate semialdehyde. Catechol + Oxygen <=> 2-Hydroxymuconate semialdehyde (R00816, EC 1.13.11.2). Catalysed by catechol 2,3-dioxygenase: EI545_10425.
Benzene-1,2,4-triol => 3-Hydroxy-cis,cis-muconate. Benzene-1,2,4-triol + Oxygen <=> 3-Hydroxy-cis,cis-muconate (R04061, EC 1.13.11.37). Catalysed by hydroxyquinol 1,2-dioxygenase: EI545_03215, EI545_04115.
2-Maleylacetate => 3-Oxoadipate. 3-Oxoadipate + NAD+ <=> 2-Maleylacetate + NADH + H+ (R02988, EC 1.3.1.32). Catalysed by maleylacetate reductase: EI545_03180, EI545_15155.
3-Oxoadipyl-CoA => Succinyl-CoA + Acetyl-CoA. Succinyl-CoA + Acetyl-CoA <=> CoA + 3-Oxoadipyl-CoA (R00829, EC 2.3.1.174). Catalysed by 3-oxoadipyl-CoA thiolase: EI545_11390, pcaF (EI545_15150).
3-Oxoadipate => Succinyl-CoA. 3-Oxoadipate + Acetyl-CoA <=> Acetoacetate + Succinyl-CoA (R13360, EC 2.3.1.318). Catalysed by 3-oxoadipate:acetyl-CoA acetyltransferase: EI545_03220.
2-Maleylacetate => 3-Oxoadipate. 3-Oxoadipate + NADP+ <=> 2-Maleylacetate + NADPH + H+ (R02989, EC 1.3.1.32). Catalysed by maleylacetate reductase: EI545_03180, EI545_15155.
2-Carboxy-2,5-dihydro-5-oxofuran-2-acetate <=> 2-Oxo-2,3-dihydrofuran-5-acetate. 2-Carboxy-2,5-dihydro-5-oxofuran-2-acetate <=> 2-Oxo-2,3-dihydrofuran-5-acetate + CO2 (R03470, EC 4.1.1.44). Catalysed by 4-carboxymuconolactone decarboxylase: EI545_03460, EI545_15100.
Parapyruvate => Pyruvate. Parapyruvate <=> 2 Pyruvate (R00008, EC 4.1.3.17). Catalysed by 4-hydroxy-4-methyl-2-oxoglutarate aldolase: EI545_15835, EI545_16175.
4-Hydroxybenzoyl-CoA => 4-Hydroxybenzoate. 4-Hydroxybenzoyl-CoA + H2O <=> 4-Hydroxybenzoate + CoA (R01301, EC 3.1.2.23). Catalysed by 4-hydroxybenzoyl-CoA thioesterase: EI545_11350, EI545_11460.
3-Hydroxypimeloyl-CoA => 3-Oxopimeloyl-CoA. 3-Hydroxypimeloyl-CoA + NAD+ <=> 3-Oxopimeloyl-CoA + NADH + H+ (R05305, EC 1.1.1.35). Catalysed by 3-hydroxyacyl-CoA dehydrogenase / enoyl-CoA hydratase / 3-hydroxybutyryl-CoA epimerase: EI545_13915; 3-hydroxyacyl-CoA dehydrogenase: EI545_00570.
Glutaryl-CoA => Crotonoyl-CoA. Glutaryl-CoA + Electron-transferring flavoprotein <=> Crotonoyl-CoA + Reduced electron-transferring flavoprotein + CO2 (R02488, EC 1.3.8.6). Catalysed by glutaryl-CoA dehydrogenase: EI545_01375.
Crotonoyl-CoA => (S)-3-Hydroxybutanoyl-CoA. (S)-3-Hydroxybutanoyl-CoA <=> Crotonoyl-CoA + H2O (R03026, EC 4.2.1.17). Catalysed by 3-hydroxyacyl-CoA dehydrogenase / enoyl-CoA hydratase / 3-hydroxybutyryl-CoA epimerase: EI545_13915.
(S)-3-Hydroxybutanoyl-CoA => Acetoacetyl-CoA. (S)-3-Hydroxybutanoyl-CoA + NADP+ <=> Acetoacetyl-CoA + NADPH + H+ (R01976, EC 1.1.1.157). Catalysed by 3-hydroxybutyryl-CoA dehydrogenase: EI545_08230, EI545_11385.
Acetoacetyl-CoA => Acetyl-CoA. 2 Acetyl-CoA <=> CoA + Acetoacetyl-CoA (R00238, EC 2.3.1.9). Catalysed by acetyl-CoA C-acetyltransferase: EI545_02950, EI545_06500, EI545_10325, EI545_13890.
4-Carboxy-4-hydroxy-2-oxoadipate <=> Oxaloacetate + Pyruvate (R00350, EC 4.1.3.17). Catalysed by 4-hydroxy-4-methyl-2-oxoglutarate aldolase: EI545_15835, EI545_16175.
3-Sulfocatechol => 2-Hydroxymuconate. 3-Sulfocatechol + Oxygen + H2O <=> 2-Hydroxymuconate + Sulfite (R07795, EC 1.13.11.2). Catalysed by catechol 2,3-dioxygenase: EI545_10425.
